# Chloroalkane and chloroalkene degradation - Actinobacillus pleuropneumoniae L20 (serotype 5b)
KEGG pathway apl00625
Organism: Actinobacillus pleuropneumoniae L20 (serotype 5b) (Prokaryotes > Bacteria > other Gammaproteobacteria > Actinobacillus)
Derived from the reference map by orthology, which does not show that the pathway is active here.
Class: Metabolism > Xenobiotics biodegradation and metabolism

Reactions:
- Chloroacetaldehyde => Chloroacetic acid. Chloroacetaldehyde + NAD+ + H2O <=> Chloroacetic acid + NADH + H+ (R05286, EC 1.2.1.3). Catalysed by aldehyde dehydrogenase (NAD+): aldA (APL_2011).
- trans-3-Chloro-2-propene-1-ol => trans-3-Chloroallyl aldehyde. trans-3-Chloro-2-propene-1-ol + NAD+ <=> trans-3-Chloroallyl aldehyde + NADH + H+ (R05233, EC 1.1.1.1). Catalysed by S-(hydroxymethyl)glutathione dehydrogenase / alcohol dehydrogenase: adhC (APL_1208); acetaldehyde dehydrogenase / alcohol dehydrogenase: adh2 (APL_1011); alcohol dehydrogenase, propanol-preferring: adhI (APL_1959).
- trans-3-Chloroallyl aldehyde => trans-3-Chloroacrylic acid. trans-3-Chloroallyl aldehyde + H2O <=> trans-3-Chloroacrylic acid + 2 H+ (R05237, EC 1.2.1.3). Catalysed by aldehyde dehydrogenase (NAD+): aldA.
- cis-3-Chloro-2-propene-1-ol => cis-3-Chloroallyl aldehyde. cis-3-Chloro-2-propene-1-ol + NAD+ <=> cis-3-Chloroallyl aldehyde + NADH + H+ (R05234, EC 1.1.1.1). Catalysed by S-(hydroxymethyl)glutathione dehydrogenase / alcohol dehydrogenase: adhC; acetaldehyde dehydrogenase / alcohol dehydrogenase: adh2; alcohol dehydrogenase, propanol-preferring: adhI.
- cis-3-Chloroallyl aldehyde => cis-3-Chloroacrylic acid. cis-3-Chloroallyl aldehyde + H2O <=> cis-3-Chloroacrylic acid + 2 H+ (R05238, EC 1.2.1.3). Catalysed by aldehyde dehydrogenase (NAD+): aldA.
